A KEGG organism pathway
Organism: Moellerella wisconsensis (Prokaryotes > Bacteria > Enterobacteria > Moellerella)
Derived from the reference map by orthology, which does not show that the pathway is active here.

Reaction sequence 1
1) Malonyl-[acyl-carrier protein] => Malonyl-[acp] methyl ester. S-Adenosyl-L-methionine + Malonyl-[acyl-carrier protein] <=> S-Adenosyl-L-homocysteine + Malonyl-[acp] methyl ester (R09543, EC 2.1.1.197). Catalysed by malonyl-CoA O-methyltransferase: bioC (MNY66_04035).
2) Malonyl-[acp] methyl ester => 3-Ketoglutaryl-[acp] methyl ester. Malonyl-[acp] methyl ester + Malonyl-[acyl-carrier protein] <=> 3-Ketoglutaryl-[acp] methyl ester + CO2 + Acyl-carrier protein (R10115, EC 2.3.1.179, 2.3.1.41). Catalysed by 3-oxoacyl-[acyl-carrier-protein] synthase I: fabB (MNY66_10005), MNY66_15810; 3-oxoacyl-[acyl-carrier-protein] synthase II: fabF (MNY66_09390), MNY66_15825.
3) 3-Ketoglutaryl-[acp] methyl ester => 3-Hydroxyglutaryl-[acp] methyl ester. 3-Ketoglutaryl-[acp] methyl ester + NADPH + H+ <=> 3-Hydroxyglutaryl-[acp] methyl ester + NADP+ (R10116, EC 1.1.1.100). Catalysed by 3-oxoacyl-[acyl-carrier protein] reductase: fabG (MNY66_09400), MNY66_15820.
4) 3-Hydroxyglutaryl-[acp] methyl ester => Enoylglutaryl-[acp] methyl ester. 3-Hydroxyglutaryl-[acp] methyl ester <=> Enoylglutaryl-[acp] methyl ester + H2O (R10117, EC 4.2.1.59). Catalysed by 3-hydroxyacyl-[acyl-carrier-protein] dehydratase: fabZ (MNY66_02800).
5) Enoylglutaryl-[acp] methyl ester => Glutaryl-[acp] methyl ester. Enoylglutaryl-[acp] methyl ester + NADPH + H+ <=> Glutaryl-[acp] methyl ester + NADP+ (R10118, EC 1.3.1.10). Catalysed by enoyl-[acyl-carrier protein] reductase I: fabI (MNY66_07145).
6) Glutaryl-[acp] methyl ester => 3-Ketopimeloyl-[acp] methyl ester. Glutaryl-[acp] methyl ester + Malonyl-[acyl-carrier protein] <=> 3-Ketopimeloyl-[acp] methyl ester + CO2 + Acyl-carrier protein (R10119, EC 2.3.1.179, 2.3.1.41). Catalysed by 3-oxoacyl-[acyl-carrier-protein] synthase I: fabB, MNY66_15810; 3-oxoacyl-[acyl-carrier-protein] synthase II: fabF, MNY66_15825.
7) 3-Ketopimeloyl-[acp] methyl ester => 3-Hydroxypimeloyl-[acp] methyl ester. 3-Ketopimeloyl-[acp] methyl ester + NADPH + H+ <=> 3-Hydroxypimeloyl-[acp] methyl ester + NADP+ (R10120, EC 1.1.1.100). Catalysed by 3-oxoacyl-[acyl-carrier protein] reductase: fabG, MNY66_15820.
8) 3-Hydroxypimeloyl-[acp] methyl ester => Enoylpimeloyl-[acp] methyl ester. 3-Hydroxypimeloyl-[acp] methyl ester <=> Enoylpimeloyl-[acp] methyl ester + H2O (R10121, EC 4.2.1.59). Catalysed by 3-hydroxyacyl-[acyl-carrier-protein] dehydratase: fabZ.
9) Enoylpimeloyl-[acp] methyl ester => Pimeloyl-[acyl-carrier protein] methyl ester. Enoylpimeloyl-[acp] methyl ester + NADPH + H+ <=> Pimeloyl-[acyl-carrier protein] methyl ester + NADP+ (R10122, EC 1.3.1.10). Catalysed by enoyl-[acyl-carrier protein] reductase I: fabI.
10) Pimeloyl-[acyl-carrier protein] methyl ester => Pimeloyl-[acyl-carrier protein]. Pimeloyl-[acyl-carrier protein] methyl ester + H2O <=> Pimeloyl-[acyl-carrier protein] + Methanol (R09725, EC 3.1.1.85). Catalysed by pimeloyl-[acyl-carrier protein] methyl ester esterase: bioH (MNY66_00725).

Reaction sequence 2
1) Pimeloyl-[acyl-carrier protein] => 8-Amino-7-oxononanoate. Pimeloyl-[acyl-carrier protein] + L-Alanine <=> 8-Amino-7-oxononanoate + Acyl-carrier protein + CO2 (R10124, EC 2.3.1.47). Catalysed by 8-amino-7-oxononanoate synthase: bioF (MNY66_04030).
2) New starting compound: Pimeloyl-CoA => 8-Amino-7-oxononanoate. Pimeloyl-CoA + L-Alanine <=> 8-Amino-7-oxononanoate + CoA + CO2 (R03210, EC 2.3.1.47). Catalysed by 8-amino-7-oxononanoate synthase: bioF.
3) 8-Amino-7-oxononanoate => 7,8-Diaminononanoate. S-Adenosyl-L-methionine + 8-Amino-7-oxononanoate <=> S-Adenosyl-4-methylthio-2-oxobutanoate + 7,8-Diaminononanoate (R03231, EC 2.6.1.62). Catalysed by adenosylmethionine---8-amino-7-oxononanoate aminotransferase: bioA (MNY66_04020).
4) 7,8-Diaminononanoate => Dethiobiotin. ATP + 7,8-Diaminononanoate + CO2 <=> ADP + Orthophosphate + Dethiobiotin (R03182, EC 6.3.3.3). Catalysed by dethiobiotin synthetase: bioD (MNY66_08200), bioD (MNY66_04040).
5) Dethiobiotin => Biotin. Dethiobiotin + Sulfur donor + 2 S-Adenosyl-L-methionine + 2 e- + 2 H+ <=> Biotin + 2 L-Methionine + 2 5'-Deoxyadenosine (R01078, EC 2.8.1.6). Catalysed by biotin synthase: bioB (MNY66_04025).

Further reactions
* 8-Amino-7-(carboxyamino)nonanoate => Dethiobiotin. 8-Amino-7-(carboxyamino)nonanoate + ATP <=> Dethiobiotin + ADP + Orthophosphate (R12934, EC 6.3.3.3). Catalysed by dethiobiotin synthetase: bioD.
* Biotin => Biotinyl-5'-AMP. ATP + Biotin <=> Diphosphate + Biotinyl-5'-AMP (R01074, EC 6.3.4.15). Catalysed by BirA family transcriptional regulator, biotin operon repressor / biotin---[acetyl-CoA-carboxylase] ligase: birA (MNY66_15190).
* Biotinyl-5'-AMP => Holo-[carboxylase]. Biotinyl-5'-AMP + Apo-[carboxylase] <=> AMP + Holo-[carboxylase] (R05145, EC 6.3.4.15). Catalysed by BirA family transcriptional regulator, biotin operon repressor / biotin---[acetyl-CoA-carboxylase] ligase: birA.

Name of this pathway: Biotin metabolism - Moellerella wisconsensis
KEGG pathway mwi00780
Class: Metabolism > Metabolism of cofactors and vitamins

Biotin (vitamin H or vitamin B7) is the essential cofactor of biotin-dependent carboxylases, such as pyruvate carboxylase and acetyl-CoA carboxylase. Mammals cannot synthesize biotin, while in bacteria, fungi, and plants it is synthesized from pimelate thioester through different pathways. In E. coli and many organisms, pimelate thioester is derived from malonyl-ACP. The pathway starts with the methylation to malonyl-ACP methyl ester, followed by the fatty acid chain elongation cycle to form pimeloyl-ACP methyl ester, which is then demethylated to form pimeloyl-ACP. Pimeloyl-ACP is converted to biotin through the final four steps in the biotin bicyclic ring assembly, which are conserved among biotin-producing organisms. In B. subtilis, biotin is derived from pimeloyl-ACP formed by oxidative cleavage of long-chain acyl-ACPs. Some bacteria synthesize biotin from pimeloyl-CoA derived from pimelate. Biotin is covalently attached to biotin-dependent carboxylase by biotin protein ligase, also known as holocarboxylase synthase in mammals, to form an active holocarboxylase. After degradation of the biotinylated carboxylase into biocytin, it is further degraded by biotinidase to release free biotin, which is recycled in holocarboxylase synthesis. Biotin is catabolized by beta-oxidation of the valeric acid side chain or oxidation of sulfur in the heterocyclic ring.

Modules complete in this genome
* Biotin biosynthesis, pimeloyl-ACP/CoA => biotin (M00123)
* Pimeloyl-ACP biosynthesis, BioC-BioH pathway, malonyl-ACP => pimeloyl-ACP (M00572)
